Glutathione biosynthesis in Pteropus alecto

Class: Sulfur metabolism. Proteins placed by automatic annotation (unreviewed entries).

Sub-pathway: glutathione from L-cysteine and L-glutamate
Step 1 of 2: glutamate--cysteine ligase (EC 6.3.2.2). Genes: PAL_GLEAN10025311 (L5JPY0)
  L-cysteine + L-glutamate + ATP = gamma-L-glutamyl-L-cysteine + ADP + phosphate + H(+) [RHEA:13285]
Step 2 of 2: glutathione synthase (EC 6.3.2.3). Genes: PAL_GLEAN10024259 (L5JXR8)
  gamma-L-glutamyl-L-cysteine + glycine + ATP = glutathione + ADP + phosphate + H(+) [RHEA:13557]

Not placed at a step:
Other members. Genes: PAL_GLEAN10023980 (L5K480)
